# Cocaine addiction - Nomascus leucogenys (northern white-cheeked gibbon)
KEGG pathway nle05030
Organism: Nomascus leucogenys (northern white-cheeked gibbon) (Eukaryotes > Animals > Mammals > Primates)
Derived from the reference map by orthology, which does not show that the pathway is active here.
Class: Human Diseases > Substance dependence

Interactions and regulation (reference wiring, genes placed by orthology)
- L-Glutamate activates GRM2/GRM3.
- GRM2/GRM3 activates GNAI3/GNAI2/GNAI1.
- GNAI3/GNAI2/GNAI1 inhibits ADCY5.
- ADCY5 activates 3',5'-Cyclic AMP.
- 3',5'-Cyclic AMP activates PRKACA/PRKACB/PRKACG.
- Dopamine activates DRD1 and DRD2.
- DRD2 activates GNAI3/GNAI2/GNAI1.
- DRD1 activates GNAS/115830355 [GNAS].
- GNAS/115830355 [GNAS] activates ADCY5.
- Cocaine (USP) inhibits SLC6A3.
- PRKACA/PRKACB/PRKACG activates CREB1 group (CREB1, ATF2, ATF4, CREB3L3, CREB3L1, CREB3L2, CREB3, CREB3L4, CREB5, ATF6B).
- CREB1 group induces expression of PDYN and BDNF.
- GPSM1 inhibits GNAI3/GNAI2/GNAI1.
- RGS9 inhibits GNAI3/GNAI2/GNAI1.
- GRIN1 group (GRIN1, GRIN2A, GRIN2B, GRIN2D, GRIN3A, GRIN3B, 100607001 [GRIN2C], 115838268 [GRIN2C]) binds DLG4.
- CDK5R1 binds CDK5.
- CDK5 activates DLG4 and PPP1R1B by phosphorylation.
- PPP1R1B inhibits PRKACA/PRKACB/PRKACG.
- The complex of JUN + FOSB induces expression of GRIA2, NFKB1/RELA and CDK5.

Genes
- MAOA (100589976): amine oxidase [flavin-containing] A [K00274; EC 1.4.3.4]
- MAOB (100590311): amine oxidase [flavin-containing] B isoform X1 [K00274; EC 1.4.3.4]
- TH (100591963): tyrosine 3-monooxygenase isoform X1 [K00501; EC 1.14.16.2]
- DDC (100597933): aromatic-L-amino-acid decarboxylase isoform X2 [K01593; EC 4.1.1.28, 4.1.1.105]
- CDK5 (100593355): cyclin-dependent-like kinase 5 isoform X1 [K02090; EC 2.7.11.22]
- NFKB1 (100581655): nuclear factor NF-kappa-B p105 subunit isoform X1 [K02580]
- DRD1 (100582870): D(1A) dopamine receptor [K04144]
- DRD2 (100589985): D(2) dopamine receptor isoform X1 [K04145]
- PRKACA (100579779): cAMP-dependent protein kinase catalytic subunit alpha [K04345; EC 2.7.11.11]
- PRKACB (100583577): cAMP-dependent protein kinase catalytic subunit beta isoform X8 [K04345; EC 2.7.11.11]
- PRKACG (100607741): LOW QUALITY PROTEIN: cAMP-dependent protein kinase catalytic subunit gamma [K04345; EC 2.7.11.11]
- BDNF (100594402): brain-derived neurotrophic factor [K04355]
- ATF4 (100588160): cyclic AMP-dependent transcription factor ATF-4 [K04374]
- JUN (100586501): transcription factor AP-1 [K04448]
- ATF2 (100582751): cyclic AMP-dependent transcription factor ATF-2 isoform X1 [K04450]
- GRM2 (100599760): metabotropic glutamate receptor 2 isoform X1 [K04605]
- GRM3 (100594386): metabotropic glutamate receptor 3 isoform X1 [K04606]
- GNAI3 (100583621): guanine nucleotide-binding protein G(i) subunit alpha [K04630]
- GNAI2 (100588993): guanine nucleotide-binding protein G(i) subunit alpha-2 isoform X1 [K04630]
- GNAI1 (100604896): guanine nucleotide-binding protein G(i) subunit alpha-1 isoform X2 [K04630]
- GNAS (101176289): guanine nucleotide-binding protein G(s) subunit alpha isoform X7 [K04632]
- 115830355: neuroendocrine secretory protein 55 [K04632]
- RELA (100588439): transcription factor p65 [K04735]
- SLC6A3 (100596846): sodium-dependent dopamine transporter [K05036]
- GRIA2 (100587219): glutamate receptor 2 isoform X4 [K05198]
- GRIN1 (100607572): glutamate receptor ionotropic, NMDA 1 isoform X1 [K05208]
- GRIN2A (100584731): glutamate receptor ionotropic, NMDA 2A isoform X1 [K05209]
- GRIN2B (100594244): glutamate receptor ionotropic, NMDA 2B [K05210]
- 100607001: glutamate receptor ionotropic, NMDA 2C [K05211]
- 115838268: glutamate receptor ionotropic, NMDA 2C [K05211]
- GRIN2D (100589972): glutamate receptor ionotropic, NMDA 2D [K05212]
- GRIN3A (100607215): glutamate receptor ionotropic, NMDA 3A [K05213]
- GRIN3B (100600108): glutamate receptor ionotropic, NMDA 3B [K05214]
- CREB1 (100586647): cyclic AMP-responsive element-binding protein 1 isoform X2 [K05870]
- ADCY5 (100580455): adenylate cyclase type 5 isoform X1 [K08045; EC 4.6.1.1]
- SLC18A2 (100586312): synaptic vesicular amine transporter [K08155]
- SLC18A1 (100592997): chromaffin granule amine transporter isoform X1 [K08155]
- FOSB (100602702): protein fosB [K09029]
- CREB5 (100600059): cyclic AMP-responsive element-binding protein 5 isoform X1 [K09047]
- CREB3L3 (100592170): cyclic AMP-responsive element-binding protein 3-like protein 3 isoform X1 [K09048]
- CREB3L1 (100594080): cyclic AMP-responsive element-binding protein 3-like protein 1 [K09048]
- CREB3L2 (100595943): cyclic AMP-responsive element-binding protein 3-like protein 2 [K09048]
- CREB3 (100597876): cyclic AMP-responsive element-binding protein 3 [K09048]
- CREB3L4 (100603387): cyclic AMP-responsive element-binding protein 3-like protein 4 isoform X1 [K09048]
- ATF6B (100598020): cyclic AMP-dependent transcription factor ATF-6 beta [K09049]
- CDK5R1 (100596148): cyclin-dependent kinase 5 activator 1 [K11716]
- DLG4 (100585245): disks large homolog 4 isoform X3 [K11828]
- RGS9 (100601722): regulator of G-protein signaling 9 [K13765]
- PPP1R1B (100600218): protein phosphatase 1 regulatory subunit 1B [K15494]
- GPSM1 (101178942): G-protein signaling modulator 1 [K15839]
- PDYN (100593037): proenkephalin-B [K15840]
